Aromatic Compound degradation in Actinokineospora inagensis DSM 44258
Subsystem of EMBL GEMs Actinokineospora inagensis DSM 44258, a genome-scale metabolic model of Actinokineospora inagensis DSM 44258. It holds 7 reactions and 6 genes.
The model file names no subsystems; reactions are grouped by the subsystem or pathway that their identifiers have in BiGG, VMH, KEGG or MetaCyc, so a group may be only a fragment of its pathway.

1. Benzoylsuccinyl-CoA thiolase (BSCT)
   CoA + 4 H+ + O-Succinylbenzoyl-CoA <=> Succinyl-CoA + Benzoyl-CoA  (cytosol)

2. Succinyl:benzoate CoA transferase (SUCBZT1)
   4 H+ + Succinyl-CoA + Benzoate <=> Succinate + Benzoyl-CoA  (cytosol)

3. Benzaldehyde dehydrogenase (BZDH), EC 1.2.1.29
   H2O + NAD+ + Benzaldehyde => 2 H+ + NADH + Benzoate  (cytosol)
   Genes: WP_035303322.1 or WP_035303722.1

4. Benzoate CoA ligase (BCOALIG), EC 6.2.1.25
   ATP + CoA + 4 H+ + Benzoate => AMP + Diphosphate + Benzoyl-CoA  (cytosol)
   Genes: WP_026424323.1

5. VNDH 2 (VNDH_2), EC 1.2.1.64
   H2O + NAD+ + 4-Hydroxybenzaldehyde => 4-Hydroxybenzoate + 2 H+ + NADH  (cytosol)
   Genes: WP_035303722.1

6. 4-hydroxybenzoate--coenzyme A ligase (BCOALIG2), EC 6.2.1.27
   4-Hydroxybenzoate + ATP + CoA => AMP + Diphosphate + 4 hydroxybenoyl CoA  (cytosol)
   Genes: WP_026424323.1

7. 4-hydroxybenzoylCoA reducatse (4HBZR)
   6 H+ + 4 hydroxybenoyl CoA + Ferredoxin (reduced form 4:2) => H2O + Benzoyl-CoA + Ferredoxin (oxidized form 4:2)  (cytosol)
   Genes: WP_026422707.1 and WP_026423325.1 and WP_051385833.1

Genes: WP_026422707.1, WP_026423325.1, WP_051385833.1, WP_026424323.1, WP_035303322.1, WP_035303722.1